Fatty acid activation in Kribbella catacumbae DSM 19601
Subsystem of EMBL GEMs Kribbella catacumbae DSM 19601, a genome-scale metabolic model of Kribbella catacumbae DSM 19601. It holds 6 reactions and 6 genes.
The model file names no subsystems; reactions are grouped by the subsystem or pathway that their identifiers have in BiGG, VMH, KEGG or MetaCyc, so a group may be only a fragment of its pathway.

- ATP + CoA + Hexadecanoate (n-C16:0) → AMP + Palmitoyl-CoA (n-C16:0CoA) + Diphosphate in the cytosol. Fatty acid  CoA ligase  hexadecanoate (EC 6.2.1.3), encoded by WP_020384986.1 or WP_020386216.1 or WP_020386595.1 or WP_020388482.1 or WP_020390369.1 or WP_020392579.1.
- ATP + CoA + Hexadecenoate (n-C16:1) → AMP + Hexadecenoyl-CoA (n-C16:1CoA) + Diphosphate in the cytosol. Fatty acid  CoA ligase  hexadecenoate, encoded by WP_020384986.1 or WP_020386216.1 or WP_020386595.1 or WP_020392579.1.
- ATP + CoA + Octadecanoate (n-C18:0) → AMP + Diphosphate + Stearoyl-CoA (n-C18:0CoA) in the cytosol. Fatty acid  CoA ligase  octadecanoate (EC 6.2.1.3), encoded by WP_020384986.1.
- ATP + CoA + Octadecenoate (n-C18:1) → AMP + Octadecenoyl-CoA (n-C18:1CoA) + Diphosphate in the cytosol. Fatty acid  CoA ligase  octadecenoate, encoded by WP_020384986.1 or WP_020386216.1 or WP_020386595.1 or WP_020392579.1.
- ATP + CoA + Arachidic acid → AMP + Diphosphate + Arachidyl coenzyme A in the cytosol. Fatty-acid--CoA ligase, encoded by WP_020384986.1.
- ATP + CoA + Octanoate (n-C8:0) → AMP + Octanoyl-CoA (n-C8:0CoA) + Diphosphate in the cytosol. Fatty-acid--CoA ligase (octanoate) (EC 6.2.1.3), encoded by WP_020384986.1.

Genes: WP_020384986.1, WP_020386216.1, WP_020386595.1, WP_020388482.1, WP_020390369.1, WP_020392579.1